eumelanin biosynthesis

Organism: Cucumis melo
Source: MuskmelonCyc enzyme list, placed on PMN pathways by enzyme name (computationally predicted pathway/genome database)

Reactions in order:
1. L-dopachrome => 5,6-dihydroxyindole-2-carboxylate (EC 5.3.3.12; DOPACHROME-DELTA-ISOMERASE-RXN)
   enzyme: L-dopachrome tautomerase, encoded by MELO3C026027.2, MELO3C026028.2, MELO3C017426.2
2. 5,6-dihydroxyindole-2-carboxylate + dioxygen + a reduced two electron carrier => indole-5,6-quinone-2-carboxylate + 2 H2O + an oxidized electron carrier (RXN-11406)
   no enzyme is linked to this step in the database
3. H+ + L-dopachrome => 5,6-dihydroxyindole + CO2 (RXN-11403; spontaneous)
4. 5,6-dihydroxyindole + dioxygen + a reduced two electron carrier => indole-5,6-quinone + 2 H2O + an oxidized electron carrier (RXN-11404)
   no enzyme is linked to this step in the database
5. indole-5,6-quinone + indole-5,6-quinone-2-carboxylate + 5,6-dihydroxyindole-2-carboxylate + 5,6-dihydroxyindole => melanochrome (RXN-11408)
   no enzyme is linked to this step in the database
   follows step 2
6. n melanochrome => eumelanin (RXN-11444)
   no enzyme is linked to this step in the database

Genes (3): MELO3C026027.2, MELO3C026028.2, MELO3C017426.2

Identifier: PWY-6498
Synonyms: melanochrome biosynthesis; melanogenesis
Pathway class: Other Biosynthesis
Evidence in the reference record: computational

Summary (from the reference record of this pathway):
Summary from MetaCyc:

Eumelanin is a common type of melanin pigment, which is found in hair and skin. There are two types of eumelanin, black and brown, which differ by their pattern of polymer bonds. A small amount of black eumelanin in the absence of other pigments causes grey hair, while a small amount of brown eumelanin in the absence of other pigments causes yellow (blond) color hair.

Spectroscopic studies of the biosynthesis of eumelanin showed that it takes place in three chromophoric phases. The first phase corresponds to the formation of the red pigment L-dopachrome (λmax 475 nm) (see L-dopa and L-dopachrome biosynthesis). The second phase corresponds to a purple intermediate, which was designated melanochrome, with a broad absorption maximum at 540 nm, and the third phase is characterized by a general absorption due to eumelanin.

The oxidation of L-dopachrome to melanochrome occurs spontaneously in vitro but has been shown to be under enzymatic control in vivo. L-dopachrome is converted into two compounds - a spontaneous decarboxylation to 5,6-dihydroxyindole, and an enzymatic tautomerization to 5,6-dihydroxyindole-2-carboxylate [PMID 4031539]. Both of these products are then oxidized to quinones, which are polymerized to form melanochrome and eventually eumelanin.

In vertebrates, the pathway involves the activities of three related proteins, all members of the tyrosinase gene family: tyrosinase (HS01248), tyrosinase-related protein 1 (G-11989) and tyrosinase-related protein 2 (G-11991).

The enzymatic activities of tyrosinase and tyrosinase-related protein 2 (L-dopachrome tautomerase) are well established. Tyrosinase is the initial, rate-limiting enzyme of melanogenesis, catalyzing the first two steps from L-tyrosine via L-dopa to dopaquinone, which goes through a series of spontaneous reactions yielding L-dopachrome (see L-dopa and L-dopachrome biosynthesis). Subsequently, the G-11991-encoded L-dopachrome tautomerase converts L-dopachrome into 5,6-dihydroxyindole-2-carboxylate (DHICA).

The role of the third family member, G-11989, is less clear. Despite its structural similarity to Tyr and Dct, the enzymatic function of Tyrp1 is controversial and might be species-specific [PMID 11775055]. A MONOMER-15620 (DHICA oxidase) activity has been demonstrated for the murine G-11989 protein [PMID 8027058, 7813420, 7855068], but in humans HS01248 and not TYRP1 performs this function [PMID 9758418, 11171088]. As Tyr and Tyrp1 are part of the ‘melanogenic complex’ and are known to form heterodimers, it is possible that the main function of human Tyrp1 is to stabilize tyrosinase [PMID 7787879, 9822646, 18042623].

The two products of L-dopachrome oxidation, indole-5,6-quinone and indole-5,6-quinone-2-carboxylate, polymerize to form a mixture of different dimers and trimers, known under the name melanochrome. The polymerization can be induced by the presence of certain metal ions such as Ni2+ or Zn2+, but could also be catalyzed enzymatically by tyrosinase or by peroxidases. Different routes were shown to result in the formation of different compounds. For example, studies using 5,6-dihydroxyindole as substrate found that the predominant product was the 2-2'-linked dimer 2-(5,6-dihydroxy-1H-indol-2-yl)-1H-indole-5,6-diol when metal ions were added, but the 2-4'-linked dimer 2-(5,6-dihydroxy-1H-indol-4-yl)-1H-indole-5,6-diol when tyrosinase was added. When peroxidase was added to the reaction, the 2-4'-linked dimer was still formed, but a third product, the 2-7'-linked dimer 2-(5,6-dihydroxy-1H-indol-7-yl)-1H-indole-5,6-diol was also present. Similarly, when indole-5,6-quinone-2-carboxylate was used as substrate, the predominant product was the 4-4'-linked dimer 4-(2-carboxylato-5,6-dihydroxy-1H-indol-4-yl)-5,6-dihydroxy-1H-indole-2-carboxylate when metal ions were added, but the 4-7'-linked dimer 7-(2-carboxylato-5,6-dihydroxy-1H-indol-4-yl)-5,6-dihydroxy-1H-indole-2-carboxylate when tyrosinase was added.

Defects in TYR result in various forms of albinism. Mutations in TYRP1 in mice result in brown fur, but mutations in the human gene result in a form of oculocutaneous albinism (OCA3).
